ALDOB: predicted functional interactions
Reactome functional interaction network. Organism: Homo sapiens.

- ALDOB has a predicted functional interaction (classifier score) with ALDOA (0.94), ALDOC (0.93).